anthocyanidin sophoroside metabolism

Organism: Theobroma cacao
Source: CocoaCyc enzyme list, placed on PMN pathways by enzyme name (computationally predicted pathway/genome database)

Identifier: PWY-5286
Pathway class: Anthocyanin Biosynthesis; Metabolic Clusters
Linked pathways: delphinidin-3-O-β-D-glucoside -> anthocyanin biosynthesis (delphinidin 3-O-glucoside)
Expected taxonomic range: Magnoliopsida
Expected taxonomic range: Magnoliopsida
References: PMID 11557083, 15577190, 1367882, 7763602, 16045946, 7492373, 8722091, 12031427, 15842621, 11308352, 10227139, 11515552, 11421075, 14581624

Summary (from the reference record of this pathway):
General background: Diverse structures of anthocyanins significantly contribute to flower color, an important floricultural trait in ornamental plants. The 3-O-glucosylated anthocyanins represent the first stable molecules which are further decorated through glycosylation, acylation and methylation involved in fine adjustment and color variation and stabilization. Antocyanidins often occur as sophoroside, i.e. a diglucoside that consists of glucose attached to the 2''-O-position of the 3-O-glucose moiety of anthocyanidins. Such sophoroside, frequently acylated and methylated, are widely found in such plant families as Lamiacea [PMID 11557083], Convolvulaceae [PMID 15577190] [PMID 1367882] [PMID 7763602] [PMID 7492373] [PMID 16045946] and Ranunculacea [PMID 8722091] [PMID 12031427]. The anthocyanidin that confers the bright blue color to Ipomoea nil (a member of the Convolvulacea) is a sophoroside that forms a complex with several caffeoyl residues, known as Heavenly Blue Antocyanin (HBA). Reddish-brown flowers of dusky mutants of Ipomoea nil contain Wedding Bells Anthocyanin (WBA) representing the most favorite flower hue for Japanese floriculturists [PMID 15842621]. Anthocyanidin sophoroside and their derivatives have been demonstrated to exhibit a strong inhibition of maltase when subjected to an α-glucosidase (AGH) inhibitory assay. Acylation of the anthocyanidin sophoroside increased the inhibitory action substantially [PMID 11308352]. Acylation as a promoting agent has also been shown for the antimutagenicity effect against Salmonella typhimurium TA 98 caused by anthocyanidin sophoroside [PMID 10227139] [PMID 11515552]. Although anthocyanidin sophoroside and derivatives are induced by UV-B (290-320 nm) and act as protectants UV-A irradiation (320-400 nm) produces a down regulation of those anthocyanins implying complex interactions between UVA and UVB responses that remain to be addressed [PMID 11421075]. About the pathway: The crucial step in the formation of anthocyanidin sophoroside as precursors for HBA and WBA in Ipomoea is catalyzed by the anthocyanidin 3-O-glucoside 2-O''-glucosyltransferase (3GGT). The enzyme adds glucose to anthocyanidin 3-glucosides at the 2''-O-position of the glucose moiety forming the corresponding sophorosides. Although the enzyme accepts all three major anthocyanidin 3-O-glucoside, anthocyanidin 3,5-diglucoside are not suitable substrates for the 3GGT [PMID 15842621]. The reddish-brown hue of the flowers (WBA) in mutants of Ipomoea is based on pelargonidin- based anthocyanins whereas the blue flower color (HBA) in this plant has been synthesized from cyanidin-based anthocyanins. It has been found that all the mutants are deficient in a gene that encodes flavonoid 3'-hydroxylase (compare leucopelargonidin and leucocyanidin biosynthesis), involved in the earlier steps towards the biosynthesis of anthocyanins [PMID 14581624].

Reactions in order:
1. UDP-α-D-glucose + cyanidin-3-O-β-D-glucoside => cyanidin 3-O-sophoroside + UDP (EC 2.4.1; RXN-8176)
   enzyme: anthocyanidin 3-O-glucoside 2''-O-glucosyltransferase, encoded by Thecc.07G100800
2. UDP-α-D-glucose + pelargonidin-3-O-β-D-glucoside => pelargonidin 3-O-sophoroside + UDP + H+ (EC 2.4.1.-; RXN-8177)
   enzyme: anthocyanidin 3-O-glucoside 2''-O-glucosyltransferase, encoded by Thecc.07G100800
3. UDP-α-D-glucose + delphinidin-3-O-β-D-glucoside => delphinidin 3-O-sophoroside + UDP (EC 2.4.1.-; RXN-8178)
   enzyme: anthocyanidin 3-O-glucoside 2''-O-glucosyltransferase, encoded by Thecc.07G100800

Genes (1): Thecc.07G100800
